Type V secretion system in Lentibacter algarum SH36

Genome GCF_030159915.1 (Alphaproteobacteria); 1 of 4 orthologous groups present.

- TamB, Autotransporter translocation and assembly protein TamB (COG2911): LentiSH36_RS00870 (WP_089887103.1, 1144 aa)
Not found in this genome: FhaC (COG2831), Hia (COG5295), EstA (COG5571)
